# ABC transporters - Staphylococcus taiwanensis
KEGG pathway stas02010
Organism: Staphylococcus taiwanensis (Prokaryotes > Bacteria > Bacilli > Staphylococcus)
Projected from a reference pathway through KEGG orthologs, so not all of it need apply to this organism.
Class: Environmental Information Processing > Membrane transport

Interactions and regulation (reference wiring, genes placed by orthology):
- Key: -> activation, -| inhibition, => induced expression, =| repressed expression, --- binding, -+- dissociation, ..> indirect effect, -/- lost interaction, ... state change.
- Orthophosphate is linked to the complex of HYI43_07080 [pstB] + pstA + pstC + HYI43_07065 [pstS] (relation type not given)
- Orthophosphoric monoester is linked to the complex of phnC + phnE + HYI43_01410 [phnD]/HYI43_10685 [phnD] (relation type not given)
- Teichoic acid is linked to the complex of tagH/HYI43_05105 [tagH] + HYI43_05110 [tagG]/HYI43_10475 [tagG] (relation type not given)
- Hemine is linked to the complex of HYI43_03295 [hrtA] + HYI43_03290 [hrtB] (relation type not given)
- Spermidine/Putrescine is linked to the complex of HYI43_08720 [potA] + HYI43_08715 [potB] + HYI43_08710 [potC] + HYI43_08705 [potD] (relation type not given)
- Molybdate is linked to the complex of HYI43_03655 [modC] + modB + modA (relation type not given)
- L-Cystine is linked to the complex of HYI43_03005 [tcyC] + HYI43_03000 [tcyB] + HYI43_02995 [tcyA] (relation type not given)
- Bacitracin is linked to the complex of HYI43_12035 [bceA] + HYI43_12040 [bceB] (relation type not given)
- Betaine/Choline/L-Proline is linked to HYI43_01570 [proX] (relation type not given)
- Betaine/Choline/L-Proline is linked to the complex of HYI43_02835 [opuA]/HYI43_10070 [opuA] + HYI43_02840 [opuBD]/HYI43_02850 [opuBD] + HYI43_02845 [opuC]/HYI43_10065 [opuC] (relation type not given)
- Bacitracin is linked to the complex of HYI43_01835 [braD] + HYI43_01840 [braE] (relation type not given)
- Colistin sulfate/Polymyxin B is linked to the complex of HYI43_10360 [vraF] + HYI43_10355 [vraG] (relation type not given)
- D-Methionine is linked to the complex of HYI43_09575 [metN] + HYI43_09570 [metI] + HYI43_02100 [metQ]/HYI43_09565 [metQ] (relation type not given)
- Oligopeptide is linked to the complex of HYI43_09200 [oppF] + HYI43_09205 [oppD] + HYI43_09210 [oppC] + HYI43_09215 [oppB] + HYI43_09195 [oppA] (relation type not given)
- Fe(III)dicitrate is linked to the complex of HYI43_00815 [fecB] + HYI43_04060 [fecC] + HYI43_04065 [fecD] (relation type not given)
- Manganese is linked to the complex of HYI43_00485 [mntA] + HYI43_00480 [mntB] + HYI43_00475 [mntC] (relation type not given)
- Zinc cation is linked to the complex of HYI43_06325 [znuC] + HYI43_06330 [znuB] + HYI43_00375 [znuA]/HYI43_02580 [znuA] (relation type not given)
- Biotin is linked to HYI43_03630 [bioY] (relation type not given)
- Biotin is linked to the complex of HYI43_08830 [ecfT] + HYI43_03930 [ecfA1] + HYI43_03630 [bioY] + HYI43_03935 [ecfA2] (relation type not given)

Genes:
- modA (HYI43_03645): molybdate ABC transporter substrate-binding protein [K02020]
- modB (HYI43_03650): molybdate ABC transporter permease subunit [K02018]
- HYI43_03655: ATP-binding cassette domain-containing protein [K02017; EC 7.3.2.5]
- HYI43_08705: spermidine/putrescine ABC transporter substrate-binding protein [K11069]
- HYI43_08710: ABC transporter permease [K11070]
- HYI43_08715: ABC transporter permease [K11071]
- HYI43_08720: ABC transporter ATP-binding protein [K11072; EC 7.6.2.11]
- HYI43_01570: ABC transporter substrate-binding protein [K02002]
- HYI43_02845: osmoprotectant ABC transporter substrate-binding protein [K05845]
- HYI43_10065: ABC transporter permease/substrate-binding protein [K05845]
- HYI43_02840: ABC transporter permease [K05846]
- HYI43_02850: ABC transporter permease [K05846]
- HYI43_02835: ABC transporter ATP-binding protein [K05847; EC 7.6.2.9]
- HYI43_10070: ABC transporter ATP-binding protein [K05847; EC 7.6.2.9]
- HYI43_07065: PstS family phosphate ABC transporter substrate-binding protein [K02040]
- pstC (HYI43_07070): phosphate ABC transporter permease subunit PstC [K02037]
- pstA (HYI43_07075): phosphate ABC transporter permease PstA [K02038]
- HYI43_07080: phosphate ABC transporter ATP-binding protein [K02036; EC 7.3.2.1]
- HYI43_01410: phosphate/phosphite/phosphonate ABC transporter substrate-binding protein [K02044]
- HYI43_10685: phosphate/phosphite/phosphonate ABC transporter substrate-binding protein [K02044]
- phnE (HYI43_01420): phosphonate ABC transporter, permease protein PhnE [K02042]
- phnE (HYI43_01425): phosphonate ABC transporter, permease protein PhnE [K02042]
- phnC (HYI43_01415): phosphonate ABC transporter ATP-binding protein [K02041; EC 7.3.2.2]
- HYI43_02995: transporter substrate-binding domain-containing protein [K02424]
- HYI43_03000: amino acid ABC transporter permease [K10009]
- HYI43_03005: amino acid ABC transporter ATP-binding protein [K10010; EC 7.4.2.1]
- HYI43_02100: methionine ABC transporter substrate-binding protein [K02073]
- HYI43_09565: MetQ/NlpA family ABC transporter substrate-binding protein [K02073]
- HYI43_09570: ABC transporter permease [K02072]
- HYI43_09575: methionine ABC transporter ATP-binding protein [K02071]
- HYI43_09195: peptide ABC transporter substrate-binding protein [K15580]
- HYI43_09215: ABC transporter permease [K15581]
- HYI43_09210: ABC transporter permease [K15582]
- HYI43_09205: ABC transporter ATP-binding protein [K15583]
- HYI43_09200: ABC transporter ATP-binding protein [K10823]
- HYI43_00815: ABC transporter substrate-binding protein [K23181]
- HYI43_04065: iron chelate uptake ABC transporter family permease subunit [K23182]
- HYI43_04060: iron ABC transporter permease [K23183]
- HYI43_00475: metal ABC transporter substrate-binding protein [K19975]
- HYI43_00480: metal ABC transporter permease [K19976]
- HYI43_00485: metal ABC transporter ATP-binding protein [K19973; EC 7.2.2.5]
- HYI43_00375: zinc ABC transporter substrate-binding protein [K09815]
- HYI43_02580: zinc ABC transporter substrate-binding protein [K09815]
- HYI43_06330: metal ABC transporter permease [K09816]
- HYI43_06325: metal ABC transporter ATP-binding protein [K09817; EC 7.2.2.20]
- HYI43_03630: biotin transporter BioY [K03523]
- HYI43_08830: energy-coupling factor transporter transmembrane protein EcfT [K16785]
- HYI43_03930: energy-coupling factor transporter ATPase [K16786; EC 7.-.-.-]
- HYI43_03935: energy-coupling factor transporter ATPase [K16787; EC 7.-.-.-]
- HYI43_05110: teichoic acid transporter [K09692]
- HYI43_10475: ABC transporter permease [K09692]
- HYI43_05105: ABC transporter ATP-binding protein [K09693; EC 7.5.2.4]
- tagH (HYI43_10480): teichoic acids export ABC transporter ATP-binding subunit TagH [K09693; EC 7.5.2.4]
- HYI43_03290: ABC transporter permease [K09813]
- HYI43_03295: ABC transporter ATP-binding protein [K09814; EC 7.6.2.-]
- HYI43_12040: FtsX-like permease family protein [K11632]
- HYI43_12035: ABC transporter ATP-binding protein [K11631]
- HYI43_01840: ABC transporter permease [K19084]
- HYI43_01835: ABC transporter ATP-binding protein [K19083]
- HYI43_10355: ABC transporter permease [K19080]
- HYI43_10360: ABC transporter ATP-binding protein [K19079]
- HYI43_10450: ABC transporter ATP-binding protein [K18104; EC 7.6.2.2]
- HYI43_10230: amino acid ABC transporter ATP-binding/permease protein [K16012]
- HYI43_10235: ABC transporter ATP-binding protein/permease [K16013]
